# Cellular respiration > glycolysis > methylglyoxal degradation > GLX2 hydroxy-acyl-glutathione hydrolase

Organism: Chondrus crispus
Source: MapMan bin assignment (Mercator4 X4, Ensembl Plants 39)

Genes assigned to this bin (1):
- CHC_T00008108001 (hypothetical protein)

Identifier: 2.1.3.2
Parent bin: Cellular respiration > glycolysis > methylglyoxal degradation
